WNT5A-dependent internalization of FZD2, FZD5 and ROR2

Organism: Sus scrofa
Source: Reactome R-SSC-5140745

Inferred computationally, by protein orthology, from the curated human pathway; names of forms and residue numbers follow that pathway's proteins.

Evidence (PubMed): 22101459, 19582886, 19910923, 17117926

Part of: PCP/CE pathway

Steps in order:

Reaction 1: WNT5A binds FZD and ROR receptors
Reaction: FZD2/FZD5/ROR2 [plasma membrane] + N4GlycoAsn-PalmS WNT5A(36-380) [extracellular region] => WNT5A:FZDs/ROR [plasma membrane]
Where:
  FZD2/FZD5/ROR2 = any of FZD2, FZD5, ROR2, ROR1
  N4GlycoAsn-PalmS WNT5A(36-380): with N4-glycosyl-L-asparagine, O-palmitoleyl-L-serine at 244
  WNT5A:FZDs/ROR = complex of FZD2/FZD5/ROR2, N4GlycoAsn-PalmS WNT5A(36-380)
Evidence (PubMed): 22101459, 19910923, 17117926
Follows, from another pathway: secretion of WNT ligands (in WNT ligand biogenesis and trafficking)
Followed by: step 2

Reaction 2: FZD2, FZD5 and ROR2 are internalized in a WNT5A and clathrin-dependent manner
Reaction: WNT5A:FZDs/ROR [plasma membrane] => WNT5A:FZDs/ROR [clathrin-coated endocytic vesicle membrane]
Activated by: clathrin:AP-2 [plasma membrane]
Where:
  clathrin:AP-2 = complex of 3 CLTC:3 CLC triskelion, AP-2 Complex
  3 CLTC:3 CLC triskelion = complex of 3 CLTC, 3 Clathrin light chains
  Clathrin light chains = any of CLTA, CLTB
  AP-2 Complex = complex of AP2M1, AP2B1, Adaptor protein complex 2 (AP-2) large adaptins, Ghost homologue of AP2S1
  Adaptor protein complex 2 (AP-2) large adaptins = any of AP2A2(1-939), AP2A1
Evidence (PubMed): 19582886, 19910923

Genes (12): AP2A1, AP2A2, AP2B1, AP2M1, CLTA, CLTB, CLTC, FZD2, FZD5, ROR1, ROR2, WNT5A